Amino sugar and nucleotide sugar metabolism - Rana temporaria (common frog)
KEGG pathway rtem00520
Organism: Rana temporaria (common frog) (Eukaryotes > Animals > Amphibians > Anura)
Projected from a reference pathway through KEGG orthologs, so not all of it need apply to this organism.
Class: Metabolism > Carbohydrate metabolism

UDP-GlcNAc biosynthesis, eukaryotes, Fru-6P => UDP-GlcNAc (module M00892, complete in this genome)
1. D-Fructose 6-phosphate => D-Glucosamine 6-phosphate. L-Glutamine + D-Fructose 6-phosphate <=> L-Glutamate + D-Glucosamine 6-phosphate (R00768, EC 2.6.1.16). Catalysed by glutamine---fructose-6-phosphate transaminase (isomerizing): 120932980, 120932982.
2. D-Glucosamine 6-phosphate => N-Acetyl-D-glucosamine 6-phosphate. Acetyl-CoA + D-Glucosamine 6-phosphate <=> CoA + N-Acetyl-D-glucosamine 6-phosphate (R02058, EC 2.3.1.4). Catalysed by glucosamine-phosphate N-acetyltransferase: GNPNAT1 (120920764).
3. N-Acetyl-D-glucosamine 6-phosphate <=> N-Acetyl-alpha-D-glucosamine 1-phosphate (R08193, EC 5.4.2.3). Catalysed by phosphoacetylglucosamine mutase: PGM3 (120937071).
4. N-Acetyl-alpha-D-glucosamine 1-phosphate => UDP-N-acetyl-alpha-D-glucosamine. UTP + N-Acetyl-alpha-D-glucosamine 1-phosphate <=> Diphosphate + UDP-N-acetyl-alpha-D-glucosamine (R00416, EC 2.7.7.23). Catalysed by UDP-N-acetylglucosamine/UDP-N-acetylgalactosamine diphosphorylase: UAP1L1 (120914029), UAP1 (120945777).

UDP-Glc biosynthesis, Glc => UDP-Glc (module M00549, complete in this genome)
1. alpha-D-Glucose => alpha-D-Glucose 6-phosphate. ATP + alpha-D-Glucose <=> ADP + alpha-D-Glucose 6-phosphate (R01786, EC 2.7.1.1, 2.7.1.2). Catalysed by hexokinase: 120947147, 120947148, HK3 (120932192), 120932959; glucokinase: GCK (120933060).
2. alpha-D-Glucose 6-phosphate <=> D-Glucose 1-phosphate. D-Glucose 1-phosphate <=> alpha-D-Glucose 6-phosphate (R00959, EC 5.4.2.2). Catalysed by phosphoglucomutase: PGM1 (120946068); phosphoglucomutase / phosphopentomutase: PGM2 (120924280).
3. D-Glucose 1-phosphate <=> UDP-glucose. UTP + D-Glucose 1-phosphate <=> Diphosphate + UDP-glucose (R00289, EC 2.7.7.9). Catalysed by UTP--glucose-1-phosphate uridylyltransferase: UGP2 (120937757).

GDP-Man biosynthesis, Man => GDP-Man (module M01015, complete in this genome)
1. D-Mannose => D-Mannose 6-phosphate. ATP + D-Mannose <=> ADP + D-Mannose 6-phosphate (R01326, EC 2.7.1.1). Catalysed by hexokinase: 120947147, 120947148, HK3, 120932959.
2. D-Mannose 6-phosphate <=> D-Mannose 1-phosphate (R01818, EC 5.4.2.8). Catalysed by phosphomannomutase: PMM2 (120943597), PMM1 (120945480).
3. D-Mannose 1-phosphate <=> GDP-mannose. GTP + D-Mannose 1-phosphate <=> Diphosphate + GDP-mannose (R00885, EC 2.7.7.13). Catalysed by mannose-1-phosphate guanylyltransferase: GMPPA (120944184), 120944989, 120944991.

UDP-Gal biosynthesis, Gal => UDP-Gal (module M00554, complete in this genome)
1. alpha-D-Galactose => alpha-D-Galactose 1-phosphate. ATP + alpha-D-Galactose <=> ADP + alpha-D-Galactose 1-phosphate (R01092, EC 2.7.1.6). Catalysed by galactokinase: GALK1 (120918678).
2. alpha-D-Galactose 1-phosphate <=> UDP-alpha-D-galactose. UDP-glucose + alpha-D-Galactose 1-phosphate <=> D-Glucose 1-phosphate + UDP-alpha-D-galactose (R00955, EC 2.7.7.12). Catalysed by UDPglucose--hexose-1-phosphate uridylyltransferase: GALT (120924635).

GDP-L-Fuc biosynthesis, L-Fuc => GDP-L-Fuc (module M01001, complete in this genome)
1. L-Fucose => L-Fucose 1-phosphate. ATP + L-Fucose <=> ADP + L-Fucose 1-phosphate (R03161, EC 2.7.1.52). Catalysed by fucokinase: FCSK (120917782).
2. L-Fucose 1-phosphate <=> GDP-L-fucose. GTP + L-Fucose 1-phosphate <=> Diphosphate + GDP-L-fucose (R01951, EC 2.7.7.30). Catalysed by fucose-1-phosphate guanylyltransferase: FPGT (120946021).

UDP-Xyl/L-Ara biosynthesis, UDP-Glc => UDP-Xyl => UDP-L-Ala (module M00997, partly present)
1. UDP-glucose => UDP-glucuronate. UDP-glucose + H2O + 2 NAD+ <=> UDP-glucuronate + 2 NADH + 2 H+ (R00286, EC 1.1.1.22). Catalysed by UDPglucose 6-dehydrogenase: UGDH (120924265).
2. UDP-glucuronate => UDP-D-xylose. UDP-glucuronate <=> UDP-D-xylose + CO2 (R01384, EC 4.1.1.35). Catalysed by UDP-glucuronate decarboxylase: 120937487, UXS1 (120926492).
3. UDP-D-xylose <=> UDP-L-arabinose. Reaction R01473. No gene is listed for this step.

Further reactions
  N-Acetyl-alpha-D-galactosamine 1-phosphate <=> UDP-N-acetyl-D-galactosamine. UTP + N-Acetyl-alpha-D-galactosamine 1-phosphate <=> Diphosphate + UDP-N-acetyl-D-galactosamine (R10183, EC 2.7.7.83). Catalysed by UDP-N-acetylglucosamine/UDP-N-acetylgalactosamine diphosphorylase: UAP1L1, UAP1.
  N-Acetyl-D-glucosamine => N-Acetyl-D-glucosamine 6-phosphate. ATP + N-Acetyl-D-glucosamine <=> ADP + N-Acetyl-D-glucosamine 6-phosphate (R01201, EC 2.7.1.59). Catalysed by N-acetylglucosamine kinase: NAGK (120924558).
  D-Fructose 6-phosphate <=> D-Mannose 6-phosphate. D-Mannose 6-phosphate <=> D-Fructose 6-phosphate (R00772, EC 5.3.1.8). Catalysed by mannose-6-phosphate isomerase: MPI (120931474).
  UDP-glucose <=> UDP-alpha-D-galactose (R00291, EC 5.1.3.2). Catalysed by UDP-glucose 4-epimerase: GALE (120926787).
  D-Glucuronate => D-Glucuronate 1-phosphate. ATP + D-Glucuronate <=> ADP + D-Glucuronate 1-phosphate (R01476, EC 2.7.1.43). Catalysed by glucuronokinase: 120915549.
  D-Glucosamine 6-phosphate => D-Fructose 6-phosphate. D-Glucosamine 6-phosphate + H2O <=> D-Fructose 6-phosphate + Ammonia (R00765, EC 3.5.99.6). Catalysed by glucosamine-6-phosphate deaminase: GNPDA1 (120932313), GNPDA2 (120923550).
  Chitin => N-Acetyl-D-glucosamine. Chitin + H2O <=> N-Acetyl-D-glucosamine + Chitin (R01206, EC 3.2.1.14). Catalysed by chitinase: 120928309, 120927192, 120927194, 120927196.
  N-Acetyl-D-glucosamine <=> N-Acetyl-D-mannosamine (R01207, EC 5.1.3.8). Catalysed by N-acylglucosamine 2-epimerase: RENBP (120913202).
  N-Acetyl-D-mannosamine => N-Acetyl-D-mannosamine 6-phosphate. ATP + N-Acetyl-D-mannosamine <=> ADP + N-Acetyl-D-mannosamine 6-phosphate (R02705, EC 2.7.1.60). Catalysed by bifunctional UDP-N-acetylglucosamine 2-epimerase / N-acetylmannosamine kinase: GNE (120946964).
  N-Acetyl-D-glucosamine 6-phosphate => D-Glucosamine 6-phosphate. N-Acetyl-D-glucosamine 6-phosphate + H2O <=> D-Glucosamine 6-phosphate + Acetate (R02059, EC 3.5.1.25). Catalysed by N-acetylglucosamine-6-phosphate deacetylase: AMDHD2 (120943368).
  D-Glucosamine => D-Glucosamine 6-phosphate. ATP + D-Glucosamine <=> ADP + D-Glucosamine 6-phosphate (R01961, EC 2.7.1.1). Catalysed by hexokinase: 120947147, 120947148, HK3, 120932959.
  Chitin => Chitobiose. Chitin + H2O <=> Chitobiose + Chitin (R02334, EC 3.2.1.14). Catalysed by chitinase: 120928309, 120927192, 120927194, 120927196.
  Chitobiose => N-Acetyl-D-glucosamine. Chitobiose + H2O <=> 2 N-Acetyl-D-glucosamine (R00022, EC 3.2.1.52). Catalysed by hexosaminidase: 120929744, HEXB (120929770).
  alpha-D-Glucose 6-phosphate <=> beta-D-Fructose 6-phosphate (R02740, EC 5.3.1.9). Catalysed by glucose-6-phosphate isomerase: GPI (120917856).
  alpha-D-Glucose 6-phosphate <=> D-Fructose 6-phosphate (R13199, EC 5.3.1.9). Catalysed by glucose-6-phosphate isomerase: GPI.
  GDP-L-fucose <=> GDP-4-dehydro-6-deoxy-D-mannose. GDP-L-fucose + NADP+ <=> GDP-4-dehydro-6-deoxy-D-mannose + NADPH + H+ (R05692, EC 1.1.1.271). Catalysed by GDP-L-fucose synthase: GFUS (120939829).
  D-Fructose => D-Fructose 6-phosphate. ATP + D-Fructose <=> ADP + D-Fructose 6-phosphate (R00760, EC 2.7.1.1). Catalysed by hexokinase: 120947147, 120947148, HK3, 120932959.
  N-Acetyl-D-galactosamine => N-Acetyl-alpha-D-galactosamine 1-phosphate. N-Acetyl-D-galactosamine + ATP <=> N-Acetyl-alpha-D-galactosamine 1-phosphate + ADP (R08967, EC 2.7.1.157). Catalysed by N-acetylgalactosamine kinase: GALK2 (120931319).

Other genes on the map
  NANS (120946942): sialic acid synthase [K05304; EC 2.5.1.56, 2.5.1.57, 2.5.1.132]
  NANP (120937674): N-acylneuraminate-9-phosphatase [K01097; EC 3.1.3.29]
  NPL (120945825): N-acetylneuraminate lyase [K01639; EC 4.1.3.3]
  CMAS (120932767): N-acylneuraminate cytidylyltransferase [K21749; EC 2.7.7.43, 2.7.7.92]
  120940782: cytidine monophosphate-N-acetylneuraminic acid hydroxylase-like [K08080; EC 1.14.18.2]
  120940783: cytidine monophosphate-N-acetylneuraminic acid hydroxylase-like isoform X1 [K08080; EC 1.14.18.2]
  120937083: cytochrome b5 reductase 4 isoform X1 [K00326; EC 1.6.2.2]
  CYB5R5 (120945884): NADH-cytochrome b5 reductase-like isoform X1 [K00326; EC 1.6.2.2]
  120932819: NADH-cytochrome b5 reductase 3 [K00326; EC 1.6.2.2]
  120917177: NADH-cytochrome b5 reductase 2 [K00326; EC 1.6.2.2]
  GMDS (120940651): GDP-mannose 4,6 dehydratase [K01711; EC 4.2.1.47]

Compounds on the reference map, across all species
UDP-glucose; D-Glucose; UDP-N-acetyl-alpha-D-glucosamine; UDP-alpha-D-galactose; D-Fructose 6-phosphate; D-Fructose; GDP-mannose; D-Glucose 1-phosphate; CMP-N-acetylneuraminate; N-Acetyl-D-glucosamine; D-Mannose; UDP-glucuronate; D-Xylose; UDP-D-xylose; D-Glucuronate; UDP-N-acetyl-D-galactosamine; D-Arabinose; L-Arabinose; alpha-D-Glucose; N-Acetylneuraminate; D-Mannose 6-phosphate; GDP-L-fucose; D-Glucosamine; D-Galacturonate; D-Glucosamine 6-phosphate; N-Acetyl-D-glucosamine 6-phosphate; GDP-glucose; alpha-D-Galactose 1-phosphate; Chitin; ADP-glucose; CDP-glucose; UDP-D-galacturonate; D-Mannose 1-phosphate; N-Acetyl-D-mannosamine; alpha-D-Glucose 6-phosphate; Pectin; Chitosan; UDP-L-arabinose; GDP-D-mannuronate; alpha-D-Galactose; Ferricytochrome b5; Ferrocytochrome b5; L-Fucose; UDP-N-acetylmuramate; N-Acetyl-D-galactosamine; UDP-N-acetyl-D-mannosamine; CDP-4-dehydro-6-deoxy-D-glucose; GDP-4-dehydro-6-deoxy-D-mannose; UDP-apiose; Chitobiose; CDP-abequose; UDP-L-rhamnose; GDP-L-galactose; 1,4-beta-D-Xylan; Arabinan; N-Acetylmuramate; GDP-6-deoxy-D-talose; L-Fucose 1-phosphate; GDP-6-deoxy-D-mannose; N-Glycoloyl-neuraminate; CDP-3,6-dideoxy-D-glucose; CDP-3,6-dideoxy-D-mannose; CMP-N-glycoloylneuraminate; UDP-alpha-D-galactofuranose; beta-L-Arabinose 1-phosphate; 1-Phospho-alpha-D-galacturonate; UDP-4-dehydro-6-deoxy-D-glucose; N-Acetyl-D-mannosamine 6-phosphate; CDP-4-dehydro-3,6-dideoxy-D-glucose; N-Acetyl-alpha-D-glucosamine 1-phosphate; UDP-N-acetyl-2-amino-2-deoxy-D-glucuronate; UDP-2-acetamido-4-dehydro-2,6-dideoxyglucose; UDP-2-acetamido-4-amino-2,4,6-trideoxy-alpha-D-glucose; UDP-N-acetyl-3-(1-carboxyvinyl)-D-glucosamine; D-Glucuronate 1-phosphate; D-Glucosaminide; alpha-D-Glucosamine 1-phosphate; UDP-N-acetyl-D-mannosaminouronate; N-Acetylneuraminate 9-phosphate; D-Galactosamine 6-phosphate; UDP-6-sulfoquinovose; UDP-N-acetyl-D-galactosaminuronic acid; GDP-L-gulose; UDP-L-Ara4N; UDP-L-Ara4FN; UDP-L-Ara4O; Undecaprenyl phosphate alpha-L-Ara4FN; Undecaprenyl phosphate alpha-L-Ara4N; alpha-D-Arabinopyranose 1-phosphate; N-Acetylmuramic acid 6-phosphate; GDP-D-arabinopyranose; CDP-4-dehydro-3,6-dideoxy-D-glucose epimer; CDP-ascarylose; UDP-4-keto-rhamnose; N-Acetyl-alpha-D-galactosamine 1-phosphate; UDP-L-arabinofuranose; UDP-2,3-diacetamido-2,3-dideoxy-alpha-D-glucuronate; UDP-2,3-diacetamido-2,3-dideoxy-alpha-D-mannuronate; 1,6-Anhydro-N-acetyl-beta-muramate; UDP-2-acetamido-2,6-dideoxy-beta-L-arabino-hexos-4-ulose; UDP-4-amino-4,6-dideoxy-N-acetyl-beta-L-altrosamine; UDP-2,4-bis(acetamido)-2,4,6-trideoxy-beta-L-altropyranose; 2,4-Bis(acetamido)-2,4,6-trideoxy-beta-L-altropyranose; Pseudaminic acid; CMP-pseudaminic acid; UDP-N,N'-diacetylbacillosamine; UDP-2-acetamido-3-amino-2,3-dideoxy-alpha-D-glucuronate; UDP-2-acetamido-2-deoxy-alpha-D-ribo-hex-3-uluronate; N,N'-Diacetyllegionaminate; CMP-N,N'-diacetyllegionaminate; 2,4-Diacetamido-2,4,6-trideoxy-D-mannopyranose; GDP-4-amino-4,6-dideoxy-alpha-D-mannose; GDP-4-acetamido-4,6-dideoxy-alpha-D-mannose; 3-Deoxy-D-glycero-D-galacto-non-2-ulopyranosonate; N-Acetylmuramic acid alpha-1-phosphate; 3-Deoxy-D-glycero-D-galacto-non-2-ulopyranosonate 9-phosphate; CMP-3-deoxy-D-glycero-D-galacto-non-2-ulopyranosonate; alpha-D-Galactosamine 1-phosphate

Modules complete in this genome
  UDP-Glc biosynthesis, Glc => UDP-Glc (M00549)
  UDP-Gal biosynthesis, Gal => UDP-Gal (M00554)
  UDP-GlcNAc biosynthesis, eukaryotes, Fru-6P => UDP-GlcNAc (M00892)
  UDP-GlcNAc biosynthesis, GlcNAc => UDP-GlcNAc (M01003)
  GDP-Man biosynthesis, Man => GDP-Man (M01015)
  GDP-L-Fuc biosynthesis, L-Fuc => GDP-L-Fuc (M01001)
  GDP-Man biosynthesis, Fru-6P => GDP-Man (M01000)

Related pathways
  Glycolysis / Gluconeogenesis; Pentose and glucuronate interconversions; Fructose and mannose metabolism; Galactose metabolism; Ascorbate and aldarate metabolism; Starch and sucrose metabolism; N-Glycan biosynthesis; Neomycin, kanamycin and gentamicin biosynthesis
